Peptidoglycan degradation in Pectobacterium carotovorum subsp. carotovorum PC1

Class: Cell wall degradation. Proteins placed by automatic annotation (unreviewed entries).

Member. Genes: mpaA (PC1_2320, C6DJ82)
  L-alanyl-gamma-D-glutamyl-meso-2,6-diaminopimelate + H2O = L-alanyl-D-glutamate + meso-2,6-diaminopimelate [RHEA:28398]
